LPS lipid A biosynthesis in Azospirillum griseum

Class: Bacterial outer membrane biogenesis. Proteins placed by automatic annotation (unreviewed entries).

Member: glucosamine-1-phosphate N-acetyltransferase (EC 2.3.1.157); UDP-N-acetylglucosamine diphosphorylase (EC 2.7.7.23). Genes: glmU (EJ903_10945, A0A431VHL4)
  alpha-D-glucosamine 1-phosphate + acetyl-CoA = N-acetyl-alpha-D-glucosamine 1-phosphate + CoA + H(+) [RHEA:13725]
  N-acetyl-alpha-D-glucosamine 1-phosphate + UTP + H(+) = UDP-N-acetyl-alpha-D-glucosamine + diphosphate [RHEA:13509]
Member: UDP-3-O-(3-hydroxymyristoyl)glucosamine N-acyltransferase (EC 2.3.1.191). Genes: lpxD (EJ903_18280, A0A3S0K991)
  a UDP-3-O-[(3R)-3-hydroxyacyl]-alpha-D-glucosamine + a (3R)-hydroxyacyl-[ACP] = a UDP-2-N,3-O-bis[(3R)-3-hydroxyacyl]-alpha-D-glucosamine + holo-[ACP] + H(+) [RHEA:53836]
Member: lipid-A-disaccharide synthase (EC 2.4.1.182). Genes: lpxB (EJ903_03325, A0A431VN39)
  a lipid X + a UDP-2-N,3-O-bis[(3R)-3-hydroxyacyl]-alpha-D-glucosamine = a lipid A disaccharide + UDP + H(+) [RHEA:67828]
